UMP biosynthesis via de novo pathway in Rhagologus leucostigma

Class: Pyrimidine metabolism. Proteins placed by automatic annotation (unreviewed entries).

Sub-pathway: orotate from (S)-dihydroorotate (quinone route)
Step 1 of 1: dihydroorotate dehydrogenase (quinone) (EC 1.3.5.2). Genes: Dhodh (RHALEU_R00764, A0A7K8CEH2)
  (S)-dihydroorotate + a quinone = orotate + a quinol [RHEA:30187]

Sub-pathway: UMP from orotate
Step 2 of 2: orotidine-5'-phosphate decarboxylase (EC 4.1.1.23); orotate phosphoribosyltransferase (EC 2.4.2.10). Genes: Umps (RHALEU_R10971, A0A7K8C6A6)
  orotidine 5'-phosphate + H(+) = UMP + CO2 [RHEA:11596]
  orotidine 5'-phosphate + diphosphate = orotate + 5-phospho-alpha-D-ribose 1-diphosphate [RHEA:10380]
